Photosynthesis > photophosphorylation > cytochrome b6/f complex > assembly > assembly factor (HCF164)
Saccharum spontaneum, MapMan bin assignment (PLAZA 5.0)

Identifier: 1.1.2.9.5
Parent bin: Photosynthesis > photophosphorylation > cytochrome b6/f complex > assembly

Genes assigned to this bin (5):
Sspon.01G0028850-4D, Sspon.01G0028850-1P, Sspon.01G0028850-3C, Sspon.01G0028850-1A, Sspon.01G0028850-2B
